L-kynurenine degradation in Glaciihabitans tibetensis

Class: Amino-acid degradation. Proteins placed by automatic annotation (unreviewed entries).

Sub-pathway: L-alanine and anthranilate from L-kynurenine
Step 1 of 1: kynureninase (EC 3.7.1.3). Genes: B0I08_10868 (A0A2T0VA13)
  L-kynurenine + H2O = anthranilate + L-alanine + H(+) [RHEA:16813]
  3-hydroxy-L-kynurenine + H2O = 3-hydroxyanthranilate + L-alanine + H(+) [RHEA:25143]
